# Biotin metabolism - Tetrapisispora phaffii
KEGG pathway tpf00780
Organism: Tetrapisispora phaffii (Eukaryotes > Fungi > Ascomycetes > Saccharomycetes)
Genes are placed on KEGG's reference pathway by orthology. The organism may not use every step.
Class: Metabolism > Metabolism of cofactors and vitamins

Reactions:
  Malonyl-[acp] methyl ester => 3-Ketoglutaryl-[acp] methyl ester. Malonyl-[acp] methyl ester + Malonyl-[acyl-carrier protein] <=> 3-Ketoglutaryl-[acp] methyl ester + CO2 + Acyl-carrier protein (R10115, EC 2.3.1.179). Catalysed by 3-oxoacyl-[acyl-carrier-protein] synthase II: TPHA0J00850 (TPHA_0J00850).
  3-Ketoglutaryl-[acp] methyl ester => 3-Hydroxyglutaryl-[acp] methyl ester. 3-Ketoglutaryl-[acp] methyl ester + NADPH + H+ <=> 3-Hydroxyglutaryl-[acp] methyl ester + NADP+ (R10116, EC 1.1.1.100). Catalysed by 3-oxoacyl-[acyl-carrier protein] reductase: TPHA0C02660 (TPHA_0C02660).
  Glutaryl-[acp] methyl ester => 3-Ketopimeloyl-[acp] methyl ester. Glutaryl-[acp] methyl ester + Malonyl-[acyl-carrier protein] <=> 3-Ketopimeloyl-[acp] methyl ester + CO2 + Acyl-carrier protein (R10119, EC 2.3.1.179). Catalysed by 3-oxoacyl-[acyl-carrier-protein] synthase II: TPHA0J00850.
  3-Ketopimeloyl-[acp] methyl ester => 3-Hydroxypimeloyl-[acp] methyl ester. 3-Ketopimeloyl-[acp] methyl ester + NADPH + H+ <=> 3-Hydroxypimeloyl-[acp] methyl ester + NADP+ (R10120, EC 1.1.1.100). Catalysed by 3-oxoacyl-[acyl-carrier protein] reductase: TPHA0C02660.
  Biotin => Biotinyl-5'-AMP. ATP + Biotin <=> Diphosphate + Biotinyl-5'-AMP (R01074, EC 6.3.4.10, 6.3.4.11, 6.3.4.15, 6.3.4.9). Catalysed by biotin---protein ligase: TPHA0A03060 (TPHA_0A03060).
  Biotinyl-5'-AMP => Holo-[carboxylase]. Biotinyl-5'-AMP + Apo-[carboxylase] <=> AMP + Holo-[carboxylase] (R05145, EC 6.3.4.10, 6.3.4.11, 6.3.4.15, 6.3.4.9). Catalysed by biotin---protein ligase: TPHA0A03060.
